# Phenylalanine metabolism - Brucella anthropi OAB
KEGG pathway oah00360
Organism: Brucella anthropi OAB (Prokaryotes > Bacteria > Alphaproteobacteria > Brucella)
Projected from a reference pathway through KEGG orthologs, so not all of it need apply to this organism.
Class: Metabolism > Amino acid metabolism

Reactions
trans-Cinnamate => cis-3-(3-Carboxyethenyl)-3,5-cyclohexadiene-1,2-diol. trans-Cinnamate + Oxygen + NADH + H+ <=> cis-3-(3-Carboxyethenyl)-3,5-cyclohexadiene-1,2-diol + NAD+ (R06783, EC 1.14.12.19). Catalysed by 3-phenylpropionate/trans-cinnamate dioxygenase ferredoxin reductase component: thcD (DR92_4393).
5-Carboxy-2-pentenoyl-CoA => (3S)-3-Hydroxyadipyl-CoA. 5-Carboxy-2-pentenoyl-CoA + H2O <=> (3S)-3-Hydroxyadipyl-CoA (R06942, EC 4.2.1.17). Catalysed by enoyl-CoA hydratase: DR92_250.
(3S)-3-Hydroxyadipyl-CoA => 3-Oxoadipyl-CoA. (3S)-3-Hydroxyadipyl-CoA + NAD+ <=> 3-Oxoadipyl-CoA + NADH + H+ (R06941, EC 1.1.1.157). Catalysed by 3-hydroxybutyryl-CoA dehydrogenase: DR92_555.
Phenylpropanoate => cis-3-(Carboxy-ethyl)-3,5-cyclo-hexadiene-1,2-diol. Phenylpropanoate + Oxygen + NADH + H+ <=> cis-3-(Carboxy-ethyl)-3,5-cyclo-hexadiene-1,2-diol + NAD+ (R06782, EC 1.14.12.19). Catalysed by 3-phenylpropionate/trans-cinnamate dioxygenase ferredoxin reductase component: thcD.
Phenylpyruvate <=> L-Phenylalanine. L-Phenylalanine + 2-Oxoglutarate <=> Phenylpyruvate + L-Glutamate (R00694, EC 2.6.1.1, 2.6.1.9). Catalysed by aspartate aminotransferase: DR92_1156, DR92_4230; histidinol-phosphate aminotransferase: DR92_2127, hisC (DR92_2912), hisC (DR92_535).
D-Phenylalanine => Phenylpyruvate. D-Phenylalanine + H2O + Quinone <=> Phenylpyruvate + Ammonia + Hydroquinone (R01374, EC 1.4.5.1). Catalysed by D-amino-acid dehydrogenase: DR92_1010, DR92_4179.
D-Phenylalanine <=> Phenylpyruvate. D-Phenylalanine + 2-Oxoglutarate <=> Phenylpyruvate + D-Glutamate (R01582, EC 2.6.1.21). Catalysed by D-alanine transaminase: DR92_2925, DR92_993.
2-Phenylacetamide => Phenylacetic acid. 2-Phenylacetamide + H2O <=> Phenylacetic acid + Ammonia (R02540, EC 3.5.1.4). Catalysed by amidase: DR92_3179, DR92_4003.
L-Phenylalanine => N-Acetyl-L-phenylalanine. Acetyl-CoA + L-Phenylalanine <=> CoA + N-Acetyl-L-phenylalanine (R00693, EC 2.3.1.53). Catalysed by L-phenylalanine/L-methionine N-acetyltransferase: DR92_1716.
